EMBL GEMs Vibrio vulnificus CECT 4999: Histidine metabolism
Organism: Vibrio vulnificus CECT 4999
15 reactions and 17 genes.
The model file names no subsystems; reactions are grouped by the subsystem or pathway that their identifiers have in BiGG, VMH, KEGG or MetaCyc, so a group may be only a fragment of its pathway.

- Allantoate + H2O <-> (-)-Ureidoglycolate + Urea in the cytosol. Allantoate amidinohydrolase  reversible (EC 3.5.3.4), no gene assigned.
- ATP + Alpha-D-Ribose 5-phosphate <-> AMP + H+ + 5-Phospho-alpha-D-ribose 1-diphosphate in the cytosol. Phosphoribosylpyrophosphate synthetase (EC 2.7.6.1), encoded by WP_011078371.1.
- ATP + 5-Phospho-alpha-D-ribose 1-diphosphate -> Diphosphate + 1-(5-Phosphoribosyl)-ATP in the cytosol. ATP phosphoribosyltransferase (EC 2.4.2.17), encoded by WP_039448993.1.
- H2O + 1-(5-Phosphoribosyl)-ATP -> H+ + Diphosphate + 1-(5-Phosphoribosyl)-AMP in the cytosol. Phosphoribosyl-ATP pyrophosphatase (EC 3.6.1.31), encoded by WP_039449002.1.
- H2O + 1-(5-Phosphoribosyl)-AMP -> 1-(5-Phosphoribosyl)-5-[(5-phosphoribosylamino)methylideneamino]imidazole-4-carboxamide in the cytosol. Phosphoribosyl-AMP cyclohydrolase (EC 3.5.4.19), encoded by WP_039449002.1.
- 1-(5-Phosphoribosyl)-5-[(5-phosphoribosylamino)methylideneamino]imidazole-4-carboxamide <-> 5-[(5-phospho-1-deoxyribulos-1-ylamino)methylideneamino]-1-(5-phosphoribosyl)imidazole-4-carboxamide in the cytosol. 1-(5-phosphoribosyl)-5-[(5-phosphoribosylamino)methylideneamino)imidazole-4-carboxamide isomerase (EC 5.3.1.16), encoded by WP_039449001.1.
- L-Glutamine + 5-[(5-phospho-1-deoxyribulos-1-ylamino)methylideneamino]-1-(5-phosphoribosyl)imidazole-4-carboxamide -> 5-Amino-1-(5-Phospho-D-ribosyl)imidazole-4-carboxamide + D-erythro-1-(Imidazol-4-yl)glycerol 3-phosphate + L-Glutamate + H+ in the cytosol. Imidazole-glycerol-3-phosphate synthase (EC 4.1.3.-), encoded by (WP_017422251.1 and WP_038938955.1) or (WP_039450648.1 and WP_039450652.1).
- D-erythro-1-(Imidazol-4-yl)glycerol 3-phosphate -> H2O + 3-(Imidazol-4-yl)-2-oxopropyl phosphate in the cytosol. Imidazoleglycerol-phosphate dehydratase (EC 4.2.1.19), encoded by WP_038964472.1.
- L-Glutamate + 3-(Imidazol-4-yl)-2-oxopropyl phosphate -> 2-Oxoglutarate + L-Histidinol phosphate in the cytosol. Histidinol-phosphate transaminase (EC 2.6.1.9), encoded by WP_039448997.1.
- H2O + L-Histidinol phosphate -> L-Histidinol + Phosphate in the cytosol. Histidinol-phosphatase (EC 3.1.3.15), encoded by WP_011151697.1 or WP_038964472.1.
- H2O + L-Histidinol + 2 NAD+ -> 3 H+ + L-Histidine + 2 NADH in the cytosol. Histidinol dehydrogenase (EC 1.1.1.23), encoded by WP_039448995.1.
- L-Histidine -> Ammonium + Urocanate in the cytosol. Histidase r (EC 4.3.1.3), encoded by WP_017420976.1 or WP_039451674.1.
- H2O + Urocanate -> 4-Imidazolone-5-propanoate in the cytosol. Urocanase (EC 4.2.1.49), encoded by WP_039451676.1.
- H2O + 4-Imidazolone-5-propanoate -> H+ + N-Formimidoyl-L-glutamate in the cytosol. Imidazolonepropionase (EC 3.5.2.7), encoded by WP_039451680.1.
- H+ + H2O + N-Formimidoyl-L-glutamate -> L-Glutamate + Formamide in the cytosol. Formimidoylglutamase (EC 3.5.3.8), encoded by WP_088899984.1.